L-valine biosynthesis in Denitratisoma oestradiolicum

Class: Amino-acid biosynthesis. Proteins placed by automatic annotation (unreviewed entries).

Sub-pathway: L-valine from pyruvate
Step 1 of 4: acetolactate synthase (EC 2.2.1.6). Genes: ilvH (DENOEST_1460, A0A6S6XUZ0), ilvI (DENOEST_1459, A0A6S6YLL8)
  2 pyruvate + H(+) = (2S)-2-acetolactate + CO2 [RHEA:25249]
Step 2 of 4: ketol-acid reductoisomerase (NADP(+)) (EC 1.1.1.86); ketol-acid reductoisomerase [NAD(P)(+)] (EC 1.1.1.383). Genes: ilvC (DENOEST_1461, A0A6S6XRN4)
  (2R)-2,3-dihydroxy-3-methylbutanoate + NADP(+) = (2S)-2-acetolactate + NADPH + H(+) [RHEA:22068]
  (2R,3R)-2,3-dihydroxy-3-methylpentanoate + NADP(+) = (S)-2-ethyl-2-hydroxy-3-oxobutanoate + NADPH + H(+) [RHEA:13493]
Step 3 of 4: dihydroxy-acid dehydratase (EC 4.2.1.9). Genes: ilvD (DENOEST_0314, A0A6S6XNR9)
  (2R,3R)-2,3-dihydroxy-3-methylpentanoate = (S)-3-methyl-2-oxopentanoate + H2O [RHEA:27694]
  (2R)-2,3-dihydroxy-3-methylbutanoate = 3-methyl-2-oxobutanoate + H2O [RHEA:24809]
Step 4 of 4: branched-chain-amino-acid transaminase (EC 2.6.1.42). Genes: ilvE (DENOEST_2911, A0A6S6Y429)
  L-isoleucine + 2-oxoglutarate = (S)-3-methyl-2-oxopentanoate + L-glutamate [RHEA:24801]
  L-leucine + 2-oxoglutarate = 4-methyl-2-oxopentanoate + L-glutamate [RHEA:18321]
  L-valine + 2-oxoglutarate = 3-methyl-2-oxobutanoate + L-glutamate [RHEA:24813]
